L-leucine biosynthesis in Mycolicibacterium mucogenicum DSM 44124

Class: Amino-acid biosynthesis. Proteins placed by automatic annotation (unreviewed entries).

Sub-pathway: L-leucine from 3-methyl-2-oxobutanoate
Step 1 of 4: 2-isopropylmalate synthase (EC 2.3.3.13). Genes: leuA (C1S78_026845, A0A8E4W2B5), leuA (C1S78_017025, A0A8H2JD05)
  3-methyl-2-oxobutanoate + acetyl-CoA + H2O = (2S)-2-isopropylmalate + CoA + H(+) [RHEA:21524]
Step 2 of 4: 3-isopropylmalate dehydratase (EC 4.2.1.33). Genes: leuD (C1S78_010730, A0A8E4RBH2), leuC (C1S78_010725, A0A8E4RBK5)
  (2R,3S)-3-isopropylmalate = (2S)-2-isopropylmalate [RHEA:32287]
Step 3 of 4: 3-isopropylmalate dehydrogenase (EC 1.1.1.85). Genes: leuB (C1S78_010620, A0A8E4RBD2)
  (2R,3S)-3-isopropylmalate + NAD(+) = 4-methyl-2-oxopentanoate + CO2 + NADH [RHEA:32271]
Step 4 of 4: branched-chain-amino-acid transaminase (EC 2.6.1.42). Genes: C1S78_009525 (A0A8H2PFI6)
  L-leucine + 2-oxoglutarate = 4-methyl-2-oxopentanoate + L-glutamate [RHEA:18321]
  L-valine + 2-oxoglutarate = 3-methyl-2-oxobutanoate + L-glutamate [RHEA:24813]
  L-isoleucine + 2-oxoglutarate = (S)-3-methyl-2-oxopentanoate + L-glutamate [RHEA:24801]
